L-arginine biosynthesis in Micrococcus endophyticus

Class: Amino-acid biosynthesis. Proteins placed by automatic annotation (unreviewed entries).

Sub-pathway: N(2)-acetyl-L-ornithine from L-glutamate
Step 1 of 4: amino-acid N-acetyltransferase (EC 2.3.1.1); glutamate N-acetyltransferase (EC 2.3.1.35). Genes: argJ (HDA33_000424, A0A7W9MZE1)
  L-glutamate + acetyl-CoA = N-acetyl-L-glutamate + CoA + H(+) [RHEA:24292]
  N(2)-acetyl-L-ornithine + L-glutamate = N-acetyl-L-glutamate + L-ornithine [RHEA:15349]
Step 2 of 4: acetylglutamate kinase (EC 2.7.2.8). Genes: argB (HDA33_000425, A0A7W9N065)
  N-acetyl-L-glutamate + ATP = N-acetyl-L-glutamyl 5-phosphate + ADP [RHEA:14629]
Step 3 of 4: N-acetyl-gamma-glutamyl-phosphate reductase (EC 1.2.1.38). Genes: argC (HDA33_000423, A0A7W9N026)
  N-acetyl-L-glutamate 5-semialdehyde + phosphate + NADP(+) = N-acetyl-L-glutamyl 5-phosphate + NADPH + H(+) [RHEA:21588]

Sub-pathway: carbamoyl phosphate from bicarbonate
Step 1 of 1: carbamoyl-phosphate synthase (glutamine-hydrolyzing) (EC 6.3.5.5). Genes: carA (HDA33_000610, A0A7W9JHM6)
  hydrogencarbonate + L-glutamine + 2 ATP + H2O = carbamoyl phosphate + L-glutamate + 2 ADP + phosphate + 2 H(+) [RHEA:18633]
  L-glutamine + H2O = L-glutamate + NH4(+) [RHEA:15889]
Step 1 of 1: carbamoyl-phosphate synthase (glutamine-hydrolyzing) (EC 6.3.5.5); carbamoyl-phosphate synthase (ammonia) (EC 6.3.4.16). Genes: carB (HDA33_000611, A0A7W9JHM9)
  hydrogencarbonate + L-glutamine + 2 ATP + H2O = carbamoyl phosphate + L-glutamate + 2 ADP + phosphate + 2 H(+) [RHEA:18633]
  hydrogencarbonate + NH4(+) + 2 ATP = carbamoyl phosphate + 2 ADP + phosphate + 2 H(+) [RHEA:18029]

Sub-pathway: L-arginine from L-ornithine and carbamoyl phosphate
Step 2 of 3: argininosuccinate synthase (EC 6.3.4.5). Genes: argG (HDA33_000431, A0A4Y8ZIW2)
  L-citrulline + L-aspartate + ATP = 2-(N(omega)-L-arginino)succinate + AMP + diphosphate + H(+) [RHEA:10932]
Step 3 of 3: argininosuccinate lyase (EC 4.3.2.1). Genes: argH (HDA33_000432, A0A7W9JHQ2)
  2-(N(omega)-L-arginino)succinate = fumarate + L-arginine [RHEA:24020]

Not placed at a step:
Other members. Genes: argR (HDA33_000428, A0A7W9JHL2)
